L-valine degradation in Bradyrhizobium australiense

Class: Amino-acid degradation. Proteins placed by automatic annotation (unreviewed entries).

Member: 3-hydroxyisobutyrate dehydrogenase (EC 1.1.1.31). Genes: mmsB (HCN58_14680, A0A7Y4GRV7)
  3-hydroxy-2-methylpropanoate + NAD(+) = 2-methyl-3-oxopropanoate + NADH + H(+) [RHEA:17681]
